Organism: Agromyces badenianii. Proteins placed by automatic annotation (unreviewed entries).

Sub-pathway: AMP from IMP
Step 1 of 2: adenylosuccinate synthase (EC 6.3.4.4). Genes: purA (DCE93_13475, A0A2S0WYX3)
  IMP + L-aspartate + GTP = N(6)-(1,2-dicarboxyethyl)-AMP + GDP + phosphate + 2 H(+) [RHEA:15753]

Pathway: AMP biosynthesis via de novo pathway (purine metabolism) in Agromyces badenianii.
